Organism: Serratia oryzae. Proteins placed by automatic annotation (unreviewed entries).

Sub-pathway: CDP-diacylglycerol from sn-glycerol 3-phosphate
Step 1 of 3: glycerol-3-phosphate 1-O-acyltransferase (EC 2.3.1.15). Genes: plsB (BMI79_08340, A0A1S8CL70)
  sn-glycerol 3-phosphate + an acyl-CoA = a 1-acyl-sn-glycero-3-phosphate + CoA [RHEA:15325]
Step 2 of 3: 1-acylglycerol-3-phosphate O-acyltransferase (EC 2.3.1.51). Genes: BMI79_09585 (A0A1S8CMM0)
  a 1-acyl-sn-glycero-3-phosphate + an acyl-CoA = a 1,2-diacyl-sn-glycero-3-phosphate + CoA [RHEA:19709]
Step 3 of 3: phosphatidate cytidylyltransferase (EC 2.7.7.41). Genes: BMI79_18620 (A0A1S8CF13), BMI79_04070 (A0A1S8CM97)
  a 1,2-diacyl-sn-glycero-3-phosphate + CTP + H(+) = a CDP-1,2-diacyl-sn-glycerol + diphosphate [RHEA:16229]

Pathway: CDP-diacylglycerol biosynthesis (phospholipid metabolism) in Serratia oryzae.
